# Multi-process regulation > Rop-GTPase regulatory system > RopGEF guanine nucleotide exchange factor activities

Organism: Fragaria vesca
Source: MapMan bin assignment (PLAZA 5.0)

Multi-process regulation > Rop-GTPase regulatory system > RopGEF guanine nucleotide exchange factor activities > exchange factor (PRONE) (8):
- FvH4_6g31730
- FvH4_2g15940
- FvH4_6g12700
- FvH4_1g04400
- FvH4_7g23610
- FvH4_2g37830
- FvH4_5g24650
- FvH4_7g14260

Multi-process regulation > Rop-GTPase regulatory system > RopGEF guanine nucleotide exchange factor activities > exchange factor (DHR2) (1):
FvH4_3g14770

Multi-process regulation > Rop-GTPase regulatory system > RopGEF guanine nucleotide exchange factor activities > exchange factor (SWAP70) (1):
- FvH4_6g38730

Identifier: 27.4.3
Parent bin: Multi-process regulation > Rop-GTPase regulatory system
Child terms with annotated genes: Multi-process regulation > Rop-GTPase regulatory system > RopGEF guanine nucleotide exchange factor activities > exchange factor (PRONE) (8); Multi-process regulation > Rop-GTPase regulatory system > RopGEF guanine nucleotide exchange factor activities > exchange factor (DHR2) (1); Multi-process regulation > Rop-GTPase regulatory system > RopGEF guanine nucleotide exchange factor activities > exchange factor (SWAP70) (1)
